Lipoprotein biosynthesis (signal peptide cleavage) in Pseudoblastomonas halimionae

Class: Protein modification. Proteins placed by automatic annotation (unreviewed entries).

Other members. Genes: lspA (GRI68_12255, A0A6I4U7S0)
